Glycolysis in Shewanella halifaxensis HAW-EB4

Class: Carbohydrate degradation. Proteins placed by automatic annotation (unreviewed entries).

Sub-pathway: D-glyceraldehyde 3-phosphate and glycerone phosphate from D-glucose
Step 4 of 4: fructose-bisphosphate aldolase (EC 4.1.2.13). Genes: Shal_0847 (B0TUC2)
  beta-D-fructose 1,6-bisphosphate = D-glyceraldehyde 3-phosphate + dihydroxyacetone phosphate [RHEA:14729]

Sub-pathway: pyruvate from D-glyceraldehyde 3-phosphate
Step 5 of 5: pyruvate kinase (EC 2.7.1.40). Genes: Shal_1947 (B0TSD2)
  pyruvate + ATP = phosphoenolpyruvate + ADP + H(+) [RHEA:18157]
